Organism: Calamus simplicifolius
Source: MapMan bin assignment (PLAZA 5.0)

Genes assigned to this bin (2):
- CALSI_Maker00012597
- CALSI_Maker00045401

MapMan bin: Protein modification > targeting peptide maturation > mitochondrion > MPP mitochondrial signal peptidase heterodimer > subunit beta
Identifier: 18.11.2.2.2
Parent bin: Protein modification > targeting peptide maturation > mitochondrion > MPP mitochondrial signal peptidase heterodimer
